ABC transporters - Riemerella columbina
KEGG pathway rcl02010
Organism: Riemerella columbina (Prokaryotes > Bacteria > Bacteroidota > Riemerella)
Projected from a reference pathway through KEGG orthologs, so not all of it need apply to this organism.
Class: Environmental Information Processing > Membrane transport

Interactions and regulation (reference wiring, genes placed by orthology)
Key: -> activation, -| inhibition, => induced expression, =| repressed expression, --- binding, -+- dissociation, ..> indirect effect, -/- lost interaction, ... state change.
Lipoprotein is linked to the complex of NYR17_06020 [lolD] + NYR17_06000 [lolC_E_F]/NYR17_03865 [lolC_E_F] (relation type not given)
Lipopolysaccharide is linked to the complex of lptB + NYR17_01765 [lptG] + NYR17_05820 [lptF] (relation type not given)
Phospholipid is linked to the complex of NYR17_08990 [mlaF] + NYR17_08995 [mlaE] + NYR17_01505 [mlaD] (relation type not given)

Genes
NYR17_01505: MlaD family protein [K02067]
NYR17_08995: ABC transporter permease [K02066]
NYR17_08990: ATP-binding cassette domain-containing protein [K02065]
NYR17_06000: FtsX-like permease family protein [K09808]
NYR17_03865: ABC transporter permease [K09808]
NYR17_06020: ABC transporter ATP-binding protein [K09810; EC 7.6.2.-]
NYR17_05820: LptF/LptG family permease [K07091]
NYR17_01765: LptF/LptG family permease [K11720]
lptB (NYR17_04790): LPS export ABC transporter ATP-binding protein [K06861; EC 7.5.2.5]
NYR17_03185: ABC transporter permease [K19341]
NYR17_03190: ABC transporter ATP-binding protein [K19340]
NYR17_03770: ABC transporter permease [K09811]
NYR17_02415: ATP-binding cassette domain-containing protein [K09812]
NYR17_00660: ABC transporter ATP-binding protein/permease [K11085; EC 7.5.2.6]
NYR17_09180: ABC transporter ATP-binding protein/permease [K18889]
NYR17_03030: ABC transporter ATP-binding protein/permease [K18890]
